One subsystem of EMBL GEMs Hymenobacter swuensis DY53, a genome-scale metabolic model of Hymenobacter swuensis DY53: 14 reactions and 14 genes.
The model file names no subsystems; reactions are grouped by the subsystem or pathway that their identifiers have in BiGG, VMH, KEGG or MetaCyc, so a group may be only a fragment of its pathway.

1. Phosphoribosylpyrophosphate synthetase, EC 2.7.6.1
   ATP + Alpha-D-Ribose 5-phosphate <-> AMP + H+ + 5-Phospho-alpha-D-ribose 1-diphosphate  (cytosol)
   Genes: WP_044001066.1

2. ATP phosphoribosyltransferase, EC 2.4.2.17
   ATP + 5-Phospho-alpha-D-ribose 1-diphosphate -> Diphosphate + 1-(5-Phosphoribosyl)-ATP  (cytosol)
   Genes: WP_044002111.1

3. Phosphoribosyl-ATP pyrophosphatase, EC 3.6.1.31
   H2O + 1-(5-Phosphoribosyl)-ATP -> H+ + Diphosphate + 1-(5-Phosphoribosyl)-AMP  (cytosol)
   Genes: WP_044002112.1 or WP_052346380.1

4. Phosphoribosyl-AMP cyclohydrolase, EC 3.5.4.19
   H2O + 1-(5-Phosphoribosyl)-AMP -> 1-(5-Phosphoribosyl)-5-[(5-phosphoribosylamino)methylideneamino]imidazole-4-carboxamide  (cytosol)
   Genes: WP_044002112.1 or WP_052346380.1

5. 1-(5-phosphoribosyl)-5-[(5-phosphoribosylamino)methylideneamino)imidazole-4-carboxamide isomerase, EC 5.3.1.16
   1-(5-Phosphoribosyl)-5-[(5-phosphoribosylamino)methylideneamino]imidazole-4-carboxamide <-> 5-[(5-phospho-1-deoxyribulos-1-ylamino)methylideneamino]-1-(5-phosphoribosyl)imidazole-4-carboxamide  (cytosol)
   Genes: WP_044002118.1

6. Imidazole-glycerol-3-phosphate synthase, EC 4.1.3.-
   L-Glutamine + 5-[(5-phospho-1-deoxyribulos-1-ylamino)methylideneamino]-1-(5-phosphoribosyl)imidazole-4-carboxamide -> 5-Amino-1-(5-Phospho-D-ribosyl)imidazole-4-carboxamide + D-erythro-1-(Imidazol-4-yl)glycerol 3-phosphate + L-Glutamate + H+  (cytosol)
   Genes: WP_044002119.1

7. Imidazoleglycerol-phosphate dehydratase, EC 4.2.1.19
   D-erythro-1-(Imidazol-4-yl)glycerol 3-phosphate -> H2O + 3-(Imidazol-4-yl)-2-oxopropyl phosphate  (cytosol)
   Genes: WP_044002116.1

8. Histidinol-phosphate transaminase, EC 2.6.1.9
   L-Glutamate + 3-(Imidazol-4-yl)-2-oxopropyl phosphate -> 2-Oxoglutarate + L-Histidinol phosphate  (cytosol)
   Genes: WP_044002113.1

9. Histidinol-phosphatase, EC 3.1.3.15
   H2O + L-Histidinol phosphate -> L-Histidinol + Phosphate  (cytosol)
   Genes: WP_044002116.1 or WP_044003827.1

10. Histidinol dehydrogenase, EC 1.1.1.23
   H2O + L-Histidinol + 2 Nicotinamide adenine dinucleotide -> 3 H+ + L-Histidine + 2 Nicotinamide adenine dinucleotide - reduced  (cytosol)
   Genes: WP_044002112.1

11. Histidase r, EC 4.3.1.3
   L-Histidine -> Ammonium + Urocanate  (cytosol)
   Genes: WP_044002481.1

12. Urocanase, EC 4.2.1.49
   H2O + Urocanate -> 4-Imidazolone-5-propanoate  (cytosol)
   Genes: WP_044004322.1

13. Imidazolonepropionase, EC 3.5.2.7
   H2O + 4-Imidazolone-5-propanoate -> H+ + N-Formimidoyl-L-glutamate  (cytosol)
   Genes: WP_044001239.1

14. Formimidoylglutamase, EC 3.5.3.8
   H+ + H2O + N-Formimidoyl-L-glutamate -> L-Glutamate + Formamide  (cytosol)
   Genes: WP_044000813.1 or WP_044001695.1

Genes: WP_044002111.1, WP_044000813.1, WP_044001695.1, WP_044002481.1, WP_044002112.1, WP_044002116.1, WP_044003827.1, WP_044002113.1, WP_044002119.1, WP_044001239.1, WP_052346380.1, WP_044002118.1, WP_044001066.1, WP_044004322.1

Subsystem: Histidine metabolism